Xylan degradation in Clostridium cellulovorans 743B

Class: Glycan degradation. Proteins placed by automatic annotation (unreviewed entries).

Other members. Genes: Clocel_2295 (D9SP57)
